# Methane metabolism - Kosakonia sacchari
KEGG pathway ksa00680
Organism: Kosakonia sacchari (Prokaryotes > Bacteria > Enterobacteria > Kosakonia)
Projected from a reference pathway through KEGG orthologs, so not all of it need apply to this organism.
Class: Metabolism > Energy metabolism

Methane is metabolized principally by methanotrophs and methanogens in the global carbon cycle. Methanotrophs consume methane as the only source of carbon, while methanogens produce methane as a metabolic byproduct. Methylotrophs, which are microorganisms that can obtain energy for growth by oxidizing one-carbon compounds, such as methanol and methane, are situated between methanotrophs and methanogens. Methanogens can obtain energy for growth by converting a limited number of substrates to methane under anaerobic conditions. Three types of methanogenic pathways are known: CO2 to methane, methanol to methane, and acetate to methane. Methanogens use 2-mercaptoethanesulfonate (CoM; coenzyme M) as the terminal methyl carrier in methanogenesis and have four enzymes for CoM biosynthesis. Coenzyme B-Coenzyme M heterodisulfide reductase (Hdr), requiring for the final reaction steps of methanogenic pathway, is divided into two types: cytoplasmic HdrABC in most methanogens and membrane-bound HdrED in Methanosarcina species. In methanotrophs and methyltrophs methane is oxidized to form formaldehyde, which is at the diverging point for further oxidation to CO2 for energy source and assimilation for biosynthesis. There are three pathways that convert formaldehyde to C2 or C3 compounds: serine pathway, ribulose monophosphate pathway, and xylulose monophosphate pathway. The first two pathways are found in prokaryotes and the third is found in yeast. As a special case of methylotrophs, various amines can be used as carbon sources in trimethylamine metabolism.

Serine biosynthesis, glycerate-3P => serine (module M00020, complete in this genome):
1) 3-Phospho-D-glycerate => 3-Phosphonooxypyruvate. 3-Phospho-D-glycerate + NAD+ <=> 3-Phosphonooxypyruvate + NADH + H+ (R01513, EC 1.1.1.95). Catalysed by D-3-phosphoglycerate dehydrogenase / 2-oxoglutarate reductase: C813_19565.
2) 3-Phosphonooxypyruvate => O-Phospho-L-serine. O-Phospho-L-serine + 2-Oxoglutarate <=> 3-Phosphonooxypyruvate + L-Glutamate (R04173, EC 2.6.1.52). Catalysed by phosphoserine aminotransferase: C813_06840.
3) O-Phospho-L-serine => L-Serine. O-Phospho-L-serine + H2O <=> L-Serine + Orthophosphate (R00582, EC 3.1.3.3). Catalysed by phosphoserine phosphatase: C813_11725.

Formaldehyde assimilation, xylulose monophosphate pathway (module M00344, partly present):
1) Formaldehyde => Glycerone. Reaction R01440. No gene is listed for this step.
2) Glycerone => Glycerone phosphate. Reaction R01011. No gene is listed for this step.
3) Glycerone phosphate <=> D-Fructose 1,6-bisphosphate. D-Fructose 1,6-bisphosphate <=> Glycerone phosphate + D-Glyceraldehyde 3-phosphate (R01068, EC 4.1.2.13). Catalysed by fructose-bisphosphate aldolase, class II: C813_13470, C813_19530; fructose-bisphosphate aldolase, class I: C813_23885.
4) D-Fructose 1,6-bisphosphate => D-Fructose 6-phosphate. D-Fructose 1,6-bisphosphate + H2O <=> D-Fructose 6-phosphate + Orthophosphate (R00762, EC 3.1.3.11). Catalysed by fructose-1,6-bisphosphatase II: C813_14900; fructose-1,6-bisphosphatase I: C813_12655.

Further reactions:
* Glycine => L-Serine. 5,10-Methylenetetrahydrofolate + Glycine + H2O <=> Tetrahydrofolate + L-Serine (R00945, EC 2.1.2.1). Catalysed by glycine hydroxymethyltransferase: C813_21895.
* 2-Phospho-D-glycerate <=> Phosphoenolpyruvate. 2-Phospho-D-glycerate <=> Phosphoenolpyruvate + H2O (R00658, EC 4.2.1.11). Catalysed by enolase 1/2/3: C813_10550.
* Phosphoenolpyruvate => Oxaloacetate. Orthophosphate + Oxaloacetate <=> H2O + Phosphoenolpyruvate + CO2 (R00345, EC 4.1.1.31). Catalysed by phosphoenolpyruvate carboxylase: C813_14790.
* Oxaloacetate => (S)-Malate. (S)-Malate + NAD+ <=> Oxaloacetate + NADH + H+ (R00342, EC 1.1.1.37). Catalysed by malate dehydrogenase: C813_17990.
* Acetate <=> Acetyl phosphate. ATP + Acetate <=> ADP + Acetyl phosphate (R00315, EC 2.7.2.1). Catalysed by acetate kinase: C813_23080.
* Acetyl phosphate <=> Acetyl-CoA. Acetyl-CoA + Orthophosphate <=> CoA + Acetyl phosphate (R00230, EC 2.3.1.8). Catalysed by phosphate acetyltransferase: C813_23075.
* Acetate <=> Acetyl-CoA. ATP + Acetate + CoA <=> AMP + Diphosphate + Acetyl-CoA (R00235, EC 6.2.1.1). Catalysed by acetyl-CoA synthetase: C813_13540.
* (2R)-O-Phospho-3-sulfolactate => (2R)-3-Sulfolactate. (2R)-O-Phospho-3-sulfolactate + H2O <=> (2R)-3-Sulfolactate + Orthophosphate (R05789, EC 3.1.3.71). Catalysed by 2-phosphosulfolactate phosphatase: C813_07395.
* (2R)-3-Sulfolactate => 3-Sulfopyruvate. (2R)-3-Sulfolactate + NAD+ <=> 3-Sulfopyruvate + NADH + H+ (R07136, EC 1.1.1.37). Catalysed by malate dehydrogenase: C813_17990.
* D-Fructose 6-phosphate => D-Fructose 1,6-bisphosphate. ATP + D-Fructose 6-phosphate <=> ADP + D-Fructose 1,6-bisphosphate (R00756, EC 2.7.1.11). Catalysed by 6-phosphofructokinase 1: C813_14940; 6-phosphofructokinase 2: C813_04950.
* L-Serine => 5,10-Methylenetetrahydromethanopterin. L-Serine + 5,6,7,8-Tetrahydromethanopterin <=> 5,10-Methylenetetrahydromethanopterin + Glycine + H2O (R09099, EC 2.1.2.1). Catalysed by glycine hydroxymethyltransferase: C813_21895.
* 2-Phospho-D-glycerate <=> 3-Phospho-D-glycerate (R01518, EC 5.4.2.11, 5.4.2.12). Catalysed by 2,3-bisphosphoglycerate-dependent phosphoglycerate mutase: gpmA (C813_07990); 2,3-bisphosphoglycerate-independent phosphoglycerate mutase: C813_16170; 2,3-bisphosphoglycerate-dependent phosphoglycerate mutase: C813_11685.
* Formate => CO2. Formate + NAD+ <=> H+ + CO2 + NADH (R00519, EC 1.17.1.9). Catalysed by formate dehydrogenase major subunit: C813_15135, C813_24300, C813_25625; formate dehydrogenase iron-sulfur subunit: C813_15145; formate dehydrogenase subunit gamma: C813_15150.
* CO2 => Formate. CO2 + Hydrogen <=> Formate (R12754, EC 1.17.98.5). Catalysed by formate dehydrogenase (hydrogenase) / hydrogen-dependent carbon dioxide reductase: C813_13490, C813_13495, C813_20815.
* Pyruvate => Phosphoenolpyruvate. ATP + Pyruvate + H2O <=> AMP + Phosphoenolpyruvate + Orthophosphate (R00199, EC 2.7.9.2). Catalysed by pyruvate, water dikinase: C813_04845.
* S-(Hydroxymethyl)glutathione => S-Formylglutathione. S-(Hydroxymethyl)glutathione + NAD+ <=> S-Formylglutathione + NADH + H+ (R06983, EC 1.1.1.284). Catalysed by S-(hydroxymethyl)glutathione dehydrogenase / alcohol dehydrogenase: C813_02900.
* S-Formylglutathione => Formate. S-Formylglutathione + H2O <=> Formate + Glutathione (R00527, EC 3.1.2.12). Catalysed by S-formylglutathione hydrolase: C813_23565.

Modules complete in this genome:
* Serine biosynthesis, glycerate-3P => serine (M00020)
